Organism: Rubripirellula tenax. Proteins placed by automatic annotation (unreviewed entries).

Sub-pathway: L-tryptophan from chorismate
Step 1 of 5: anthranilate synthase (EC 4.1.3.27). Genes: trpE (Poly51_33680, A0A5C6F4B7)
  chorismate + L-glutamine = anthranilate + pyruvate + L-glutamate + H(+) [RHEA:21732]
Step 2 of 5: anthranilate phosphoribosyltransferase (EC 2.4.2.18). Genes: trpD (Poly51_14050, A0A5C6FET5)
  N-(5-phospho-beta-D-ribosyl)anthranilate + diphosphate = 5-phospho-alpha-D-ribose 1-diphosphate + anthranilate [RHEA:11768]
Step 3 of 5: phosphoribosylanthranilate isomerase (EC 5.3.1.24). Genes: trpF (Poly51_03230, A0A5C6FJ20)
  N-(5-phospho-beta-D-ribosyl)anthranilate = 1-(2-carboxyphenylamino)-1-deoxy-D-ribulose 5-phosphate [RHEA:21540]
Step 4 of 5: indole-3-glycerol-phosphate synthase (EC 4.1.1.48). Genes: trpC (Poly51_16000, A0A5C6FDZ6)
  1-(2-carboxyphenylamino)-1-deoxy-D-ribulose 5-phosphate + H(+) = (1S,2R)-1-C-(indol-3-yl)glycerol 3-phosphate + CO2 + H2O [RHEA:23476]
Step 5 of 5: tryptophan synthase (EC 4.2.1.20). Genes: trpA (Poly51_42460, A0A5C6EMH7), trpB (Poly51_40890, A0A5C6ET64)
  (1S,2R)-1-C-(indol-3-yl)glycerol 3-phosphate + L-serine = D-glyceraldehyde 3-phosphate + L-tryptophan + H2O [RHEA:10532]

Pathway: L-tryptophan biosynthesis (amino-acid biosynthesis) in Rubripirellula tenax.
